Metabolic network rhea_COXBU of Coxiella burnetii (strain RSA 493 / Nine Mile phase I): one group of reactions.

- NAD(P)H-hydrate epimerase: (6S)-NADHX <=> (6R)-NADHX [generic compartment 1]. Genes: CBU_1088
- NAD(P)H-hydrate epimerase: (6S)-NADPHX <=> (6R)-NADPHX [generic compartment 1]. Genes: CBU_1088
- alanine racemase: D-alanine <=> L-alanine [generic compartment 1]. Genes: alr
- diaminopimelate epimerase: meso-2,6-diaminopimelate <=> (2S,6S)-2,6-diaminopimelate [generic compartment 1]. Genes: dapF

Group: Isomerases: racemases and epimerases (EC 5.1)
